Organism: Treponema rectale. Proteins placed by automatic annotation (unreviewed entries).

Sub-pathway: 2-dehydro-3-deoxy-D-gluconate from pectin
Step 4 of 5: 5-dehydro-4-deoxy-D-glucuronate isomerase (EC 5.3.1.17). Genes: kduI (HNP77_001484, A0A840SEC9)
  5-dehydro-4-deoxy-D-glucuronate = 3-deoxy-D-glycero-2,5-hexodiulosonate [RHEA:23896]

Pathway: pectin degradation (glycan metabolism) in Treponema rectale.
